Organism: Rhizorhabdus dicambivorans. Proteins placed by automatic annotation (unreviewed entries).

Sub-pathway: L-leucine from 3-methyl-2-oxobutanoate
Step 1 of 4: 2-isopropylmalate synthase (EC 2.3.3.13). Genes: leuA (COO09_01575, A0A2A4FZW2)
  3-methyl-2-oxobutanoate + acetyl-CoA + H2O = (2S)-2-isopropylmalate + CoA + H(+) [RHEA:21524]
Step 2 of 4: 3-isopropylmalate dehydratase (EC 4.2.1.33). Genes: leuD (COO09_06765, A0A2A4FZ51), leuC (COO09_06775, A0A2A4FZS5)
  (2R,3S)-3-isopropylmalate = (2S)-2-isopropylmalate [RHEA:32287]
Step 3 of 4: 3-isopropylmalate dehydrogenase (EC 1.1.1.85). Genes: leuB (COO09_07525, A0A2A4G0B5)
  (2R,3S)-3-isopropylmalate + NAD(+) = 4-methyl-2-oxopentanoate + CO2 + NADH [RHEA:32271]
Step 4 of 4: branched-chain-amino-acid transaminase (EC 2.6.1.42). Genes: ilvE (COO09_09510, A0A2A4FY49)
  L-leucine + 2-oxoglutarate = 4-methyl-2-oxopentanoate + L-glutamate [RHEA:18321]
  L-isoleucine + 2-oxoglutarate = (S)-3-methyl-2-oxopentanoate + L-glutamate [RHEA:24801]
  L-valine + 2-oxoglutarate = 3-methyl-2-oxobutanoate + L-glutamate [RHEA:24813]

Pathway: L-leucine biosynthesis (amino-acid biosynthesis) in Rhizorhabdus dicambivorans.
